A KEGG organism pathway
Organism: Pseudomonas tussilaginis (Prokaryotes > Bacteria > other Gammaproteobacteria > Pseudomonas)
The steps and any description are KEGG's general ones. This genome's genes are matched to them by orthology.
Only part of this genome's gene assignments is listed here.

Reactions
- Palmitoyl-CoA => Hexadecanoic acid. Palmitoyl-CoA + H2O <=> CoA + Hexadecanoic acid (R01274, EC 3.1.2.20). Catalysed by acyl-CoA thioesterase II: tesB (QC631_002670).
- Stearoyl-CoA => Oleoyl-CoA. Stearoyl-CoA + 2 Ferrocytochrome b5 + Oxygen + 2 H+ <=> Oleoyl-CoA + 2 Ferricytochrome b5 + 2 H2O (R02222, EC 1.14.19.1). Catalysed by stearoyl-CoA desaturase (Delta-9 desaturase): desA (QC631_000280).
- Palmitoyl-CoA => Palmitoleoyl-CoA. Palmitoyl-CoA + 2 Ferrocytochrome b5 + Oxygen + 2 H+ <=> Palmitoleoyl-CoA + 2 Ferricytochrome b5 + 2 H2O (R12173, EC 1.14.19.1). Catalysed by stearoyl-CoA desaturase (Delta-9 desaturase): desA.

The pathway described above: Biosynthesis of unsaturated fatty acids - Pseudomonas tussilaginis
KEGG pathway ptus01040
Class: Metabolism > Lipid metabolism
